Mitochondrial fatty acid beta-oxidation in Pardalotus punctatus

Class: Lipid metabolism. Proteins placed by automatic annotation (unreviewed entries).

Member: medium-chain acyl-CoA dehydrogenase (EC 1.3.8.7). Genes: Acadm (PARPUN_R10422, A0A7L3I944)
  hexanoyl-CoA + oxidized [electron-transfer flavoprotein] + H(+) = (2E)-hexenoyl-CoA + reduced [electron-transfer flavoprotein] [RHEA:43464]
  oxidized [electron-transfer flavoprotein] + hexadecanoyl-CoA + H(+) = (2E)-hexadecenoyl-CoA + reduced [electron-transfer flavoprotein] [RHEA:43448]
  tetradecanoyl-CoA + oxidized [electron-transfer flavoprotein] + H(+) = (2E)-tetradecenoyl-CoA + reduced [electron-transfer flavoprotein] [RHEA:47316]
  dodecanoyl-CoA + oxidized [electron-transfer flavoprotein] + H(+) = (2E)-dodecenoyl-CoA + reduced [electron-transfer flavoprotein] [RHEA:47296]
  a medium-chain 2,3-saturated fatty acyl-CoA + oxidized [electron-transfer flavoprotein] + H(+) = a medium-chain (2E)-enoyl-CoA + reduced [electron-transfer flavoprotein] [RHEA:14477]
  pentanoyl-CoA + oxidized [electron-transfer flavoprotein] + H(+) = (2E)-pentenoyl-CoA + reduced [electron-transfer flavoprotein] [RHEA:43456]
  decanoyl-CoA + oxidized [electron-transfer flavoprotein] + H(+) = (2E)-decenoyl-CoA + reduced [electron-transfer flavoprotein] [RHEA:48176]
  octanoyl-CoA + oxidized [electron-transfer flavoprotein] + H(+) = (2E)-octenoyl-CoA + reduced [electron-transfer flavoprotein] [RHEA:48180]
Member: long-chain-acyl-CoA dehydrogenase (EC 1.3.8.8). Genes: Acadl (PARPUN_R04383, A0A7L3HRE2)
  hexanoyl-CoA + oxidized [electron-transfer flavoprotein] + H(+) = (2E)-hexenoyl-CoA + reduced [electron-transfer flavoprotein] [RHEA:43464]
  oxidized [electron-transfer flavoprotein] + hexadecanoyl-CoA + H(+) = (2E)-hexadecenoyl-CoA + reduced [electron-transfer flavoprotein] [RHEA:43448]
  tetradecanoyl-CoA + oxidized [electron-transfer flavoprotein] + H(+) = (2E)-tetradecenoyl-CoA + reduced [electron-transfer flavoprotein] [RHEA:47316]
  dodecanoyl-CoA + oxidized [electron-transfer flavoprotein] + H(+) = (2E)-dodecenoyl-CoA + reduced [electron-transfer flavoprotein] [RHEA:47296]
  decanoyl-CoA + oxidized [electron-transfer flavoprotein] + H(+) = (2E)-decenoyl-CoA + reduced [electron-transfer flavoprotein] [RHEA:48176]
  octanoyl-CoA + oxidized [electron-transfer flavoprotein] + H(+) = (2E)-octenoyl-CoA + reduced [electron-transfer flavoprotein] [RHEA:48180]
  a long-chain 2,3-saturated fatty acyl-CoA + oxidized [electron-transfer flavoprotein] + H(+) = a long-chain (2E)-enoyl-CoA + reduced [electron-transfer flavoprotein] [RHEA:17721]
  oxidized [electron-transfer flavoprotein] + (9Z)-octadecenoyl-CoA + H(+) = (2E,9Z)-octadecadienoyl-CoA + reduced [electron-transfer flavoprotein] [RHEA:47300]
  eicosanoyl-CoA + oxidized [electron-transfer flavoprotein] + H(+) = (2E)-eicosenoyl-CoA + reduced [electron-transfer flavoprotein] [RHEA:47236]
  octadecanoyl-CoA + oxidized [electron-transfer flavoprotein] + H(+) = (2E)-octadecenoyl-CoA + reduced [electron-transfer flavoprotein] [RHEA:47240]
  (5Z)-tetradecenoyl-CoA + oxidized [electron-transfer flavoprotein] + H(+) = (2E,5Z)-tetradecadienoyl-CoA + reduced [electron-transfer flavoprotein] [RHEA:47448]
  docosanoyl-CoA + oxidized [electron-transfer flavoprotein] + H(+) = (2E)-docosenoyl-CoA + reduced [electron-transfer flavoprotein] [RHEA:47228]
  tetracosanoyl-CoA + oxidized [electron-transfer flavoprotein] + H(+) = (2E)-tetracosenoyl-CoA + reduced [electron-transfer flavoprotein] [RHEA:47232]
